Organism: Helianthus annuus
Source: MapMan bin assignment (PLAZA 5.0)

Genes assigned to this bin (32):
HanXRQChr01g0000011 HanXRQChr01g0013291 HanXRQChr01g0013331 HanXRQChr03g0064851 HanXRQChr03g0084851 HanXRQChr03g0092571 HanXRQChr04g0099591 HanXRQChr04g0114021 HanXRQChr04g0116131 HanXRQChr04g0116141 HanXRQChr04g0116601 HanXRQChr05g0148661 HanXRQChr05g0149251 HanXRQChr06g0180471 HanXRQChr07g0200631 HanXRQChr08g0228331 HanXRQChr09g0243491 HanXRQChr10g0298241 HanXRQChr10g0312171 HanXRQChr10g0312181 HanXRQChr11g0336721 HanXRQChr11g0348511 HanXRQChr12g0363761 HanXRQChr13g0424621 HanXRQChr14g0431981
HanXRQChr14g0432101 HanXRQChr15g0481991 HanXRQChr15g0493801 HanXRQChr16g0510361 HanXRQChr16g0518301 HanXRQChr16g0518311 HanXRQChr17g0563161

MapMan bin: Protein modification > phosphorylation > CAMK protein kinase superfamily > SNF1-related protein kinase (SnRK3)
Identifier: 18.4.5.3
Parent bin: Protein modification > phosphorylation > CAMK protein kinase superfamily
